Thiamine diphosphate biosynthesis in Gordonia neofelifaecis NRRL B-59395

Class: Cofactor biosynthesis. Proteins placed by automatic annotation (unreviewed entries).

Sub-pathway: 4-amino-2-methyl-5-diphosphomethylpyrimidine from 5-amino-1-(5-phospho-D-ribosyl)imidazole
Step 2 of 3: hydroxymethylpyrimidine kinase (EC 2.7.1.49); phosphooxymethylpyrimidine kinase (EC 2.7.4.7). Genes: SCNU_10846 (F1YJT9)
  4-amino-5-hydroxymethyl-2-methylpyrimidine + ATP = 4-amino-2-methyl-5-(phosphooxymethyl)pyrimidine + ADP + H(+) [RHEA:23096]
  4-amino-2-methyl-5-(phosphooxymethyl)pyrimidine + ATP = 4-amino-2-methyl-5-(diphosphooxymethyl)pyrimidine + ADP [RHEA:19893]

Sub-pathway: thiamine phosphate from 4-amino-2-methyl-5-diphosphomethylpyrimidine and 4-methyl-5-(2-phosphoethyl)-thiazole
Step 1 of 1: thiamine phosphate synthase (EC 2.5.1.3). Genes: thiE (SCNU_16888, F1YN81)
  4-methyl-5-(2-phosphooxyethyl)-thiazole + 4-amino-2-methyl-5-(diphosphooxymethyl)pyrimidine + H(+) = thiamine phosphate + diphosphate [RHEA:22328]
  2-(2-carboxy-4-methylthiazol-5-yl)ethyl phosphate + 4-amino-2-methyl-5-(diphosphooxymethyl)pyrimidine + 2 H(+) = thiamine phosphate + CO2 + diphosphate [RHEA:47848]
  2-[(2R,5Z)-2-carboxy-4-methylthiazol-5(2H)-ylidene]ethyl phosphate + 4-amino-2-methyl-5-(diphosphooxymethyl)pyrimidine + 2 H(+) = thiamine phosphate + CO2 + diphosphate [RHEA:47844]

Sub-pathway: thiamine diphosphate from thiamine phosphate
Step 1 of 1: thiamine-phosphate kinase (EC 2.7.4.16). Genes: thiL (SCNU_01395, F1YF08)
  thiamine phosphate + ATP = thiamine diphosphate + ADP [RHEA:15913]

Not placed at a step:
Member: phosphomethylpyrimidine synthase (EC 4.1.99.17). Genes: thiC (SCNU_10841, F1YJT8)
  5-amino-1-(5-phospho-beta-D-ribosyl)imidazole + S-adenosyl-L-methionine = 4-amino-2-methyl-5-(phosphooxymethyl)pyrimidine + CO + 5'-deoxyadenosine + formate + L-methionine + 3 H(+) [RHEA:24840]
Member: thiazole synthase (EC 2.8.1.10). Genes: thiG (SCNU_16903, F1YN84)
  [ThiS sulfur-carrier protein]-C-terminal-Gly-aminoethanethioate + 2-iminoacetate + 1-deoxy-D-xylulose 5-phosphate = [ThiS sulfur-carrier protein]-C-terminal Gly-Gly + 2-[(2R,5Z)-2-carboxy-4-methylthiazol-5(2H)-ylidene]ethyl phosphate + 2 H2O + H(+) [RHEA:26297]
